Organism: Mesorhizobium atlanticum. Proteins placed by automatic annotation (unreviewed entries).

Member: aldose 1-epimerase (EC 5.1.3.3). Genes: DPM35_11900 (A0A330GSU2)
  alpha-D-glucose = beta-D-glucose [RHEA:10264]

Pathway: hexose metabolism (carbohydrate metabolism) in Mesorhizobium atlanticum.
